Siroheme biosynthesis in Caballeronia pedi

Class: Porphyrin-containing compound metabolism. Proteins placed by automatic annotation (unreviewed entries).

Other members. Genes: AWB80_00483 (A0A157Z989), AWB80_01898 (A0A158A780)
